Starch and sucrose metabolism - Paraburkholderia caribensis
KEGG pathway bcai00500
Organism: Paraburkholderia caribensis (Prokaryotes > Bacteria > Betaproteobacteria > Paraburkholderia)
Projected from a reference pathway through KEGG orthologs, so not all of it need apply to this organism.
Class: Metabolism > Carbohydrate metabolism

Trehalose biosynthesis, D-glucose-1P => trehalose (module M00565, complete in this genome):
1) D-Glucose 1-phosphate => ADP-glucose. ATP + D-Glucose 1-phosphate <=> Diphosphate + ADP-glucose (R00948, EC 2.7.7.27). Catalysed by glucose-1-phosphate adenylyltransferase: K788_0002326.
2) ADP-glucose => Amylose. ADP-glucose + Amylose <=> ADP + Amylose (R02421, EC 2.4.1.21). Catalysed by starch synthase: K788_0005768, K788_0002324.
3) Amylose <=> Starch (R02110, EC 2.4.1.18). Catalysed by 1,4-alpha-glucan branching enzyme: K788_0000986.
4) Starch => Maltodextrin. Starch + n H2O <=> (n+1) Maltodextrin (R11261, EC 3.2.1.68). Catalysed by isoamylase: K788_0005769, K788_0008542, K788_0000985.
5) Maltodextrin <=> 1-alpha-D-[(1->4)-alpha-D-Glucosyl](n-1)-alpha-D-glucopyranoside (R01824, EC 5.4.99.15). Catalysed by (1->4)-alpha-D-glucan 1-alpha-D-glucosylmutase: K788_0000982.
6) 1-alpha-D-[(1->4)-alpha-D-Glucosyl](n-1)-alpha-D-glucopyranoside => alpha,alpha-Trehalose. 1-alpha-D-[(1->4)-alpha-D-Glucosyl](n-1)-alpha-D-glucopyranoside + H2O <=> alpha,alpha-Trehalose + Maltodextrin (R11256, EC 3.2.1.141). Catalysed by maltooligosyltrehalose trehalohydrolase: K788_0000984.

Glycogen degradation, glycogen => glucose-6P (module M00855, partly present):
1) Starch => D-Glucose 1-phosphate. Starch + Orthophosphate <=> Amylose + D-Glucose 1-phosphate (R02111, EC 2.4.1.1). Catalysed by glycogen phosphorylase: K788_0000080, K788_0008541; 4-alpha-glucanotransferase: K788_0000983.
2) D-Glucose 1-phosphate <=> D-Glucose 6-phosphate (R08639, EC 5.4.2.2). Catalysed by phosphomannomutase / phosphoglucomutase: K788_0007857.

Further reactions:
D-Glucose 1-phosphate => UDP-glucose. UTP + D-Glucose 1-phosphate <=> Diphosphate + UDP-glucose (R00289, EC 2.7.7.9). Catalysed by UTP--glucose-1-phosphate uridylyltransferase: K788_0004880, K788_0005665, K788_0004501.
D-Glucose => D-Glucose 6-phosphate. ATP + D-Glucose <=> ADP + D-Glucose 6-phosphate (R00299, EC 2.7.1.2). Catalysed by glucokinase: K788_0008483.
alpha,alpha-Trehalose => D-Glucose. alpha,alpha-Trehalose + H2O <=> 2 D-Glucose (R00010, EC 3.2.1.28). Catalysed by alpha,alpha-trehalase: K788_0006101.
D-Glucose 6-phosphate <=> D-Fructose 6-phosphate (R00771, EC 5.3.1.9). Catalysed by glucose-6-phosphate isomerase: K788_0004437.
UDP-glucose + D-Glucose 6-phosphate => alpha,alpha'-Trehalose 6-phosphate. UDP-glucose + alpha-D-Glucose 6-phosphate <=> UDP + alpha,alpha'-Trehalose 6-phosphate (R02737, EC 2.4.1.15). Catalysed by trehalose 6-phosphate synthase: K788_0005576, K788_0004471, K788_0006570.
alpha,alpha'-Trehalose 6-phosphate => alpha,alpha-Trehalose. alpha,alpha'-Trehalose 6-phosphate + H2O <=> alpha,alpha-Trehalose + Orthophosphate (R02778, EC 3.1.3.12). Catalysed by trehalose 6-phosphate phosphatase: K788_0005575.
alpha-Maltose 1-phosphate => Amylose. alpha-Maltose 1-phosphate + Amylose(n) <=> Orthophosphate + Amylose(n+2) (R09994, EC 2.4.99.16). Catalysed by starch synthase (maltosyl-transferring): K788_0000988.
Cellobiose => D-Glucose. Cellobiose + H2O <=> 2 D-Glucose (R00306, EC 3.2.1.21). Catalysed by beta-glucosidase: K788_0002928.
Cellodextrin => Cellobiose + D-Glucose. Cellodextrin + (n-2) H2O <=> (n-2) D-Glucose + Cellobiose (R02887, EC 3.2.1.21). Catalysed by beta-glucosidase: K788_0002928.
Starch <=> Dextrin + Maltose (R02112, EC 3.2.1.1). Catalysed by maltose alpha-D-glucosyltransferase / alpha-amylase: K788_0000987, K788_0004737.
Maltose => D-Glucose. Maltose + H2O <=> 2 D-Glucose (R00028, EC 3.2.1.20). Catalysed by alpha-glucosidase: K788_0005736, K788_0004736.
Maltose <=> alpha,alpha-Trehalose (R01557, EC 5.4.99.16). Catalysed by maltose alpha-D-glucosyltransferase / alpha-amylase: K788_0000987, K788_0004737.
Maltose => D-Glucose + Amylose. Amylose + n D-Glucose <=> n Maltose (R05196, EC 2.4.1.25). Catalysed by 4-alpha-glucanotransferase: K788_0000983.
Maltodextrin => Maltose. Maltodextrin + H2O <=> Maltose (R11262, EC 3.2.1.1). Catalysed by maltose alpha-D-glucosyltransferase / alpha-amylase: K788_0000987, K788_0004737.
Sucrose => D-Glucose + D-Fructose. Sucrose + H2O <=> D-Fructose + D-Glucose (R00801, EC 3.2.1.20). Catalysed by alpha-glucosidase: K788_0005736, K788_0004736.
D-Fructose => D-Fructose 6-phosphate. ATP + D-Fructose <=> ADP + D-Fructose 6-phosphate (R00760, EC 2.7.1.4). Catalysed by fructokinase: K788_0004179.
UDP-glucose => Cellulose. UDP-glucose + Cellulose <=> UDP + Cellulose (R02889, EC 2.4.1.12). Catalysed by cellulose synthase (UDP-forming): K788_0002764.
beta-D-Glucoside => D-Glucose. beta-D-Glucoside + H2O <=> D-Glucose + ROH (R03527, EC 3.2.1.21). Catalysed by beta-glucosidase: K788_0002928.

Modules complete in this genome:
Trehalose biosynthesis, D-glucose-1P => trehalose (M00565)
Glycogen biosynthesis, glucose-1P => glycogen/starch (M00854)
